Pathway: Aminoacyl-tRNA biosynthesis - Pectobacterium peruviense
KEGG pathway ppeu00970
Organism: Pectobacterium peruviense (Prokaryotes > Bacteria > Enterobacteria > Pectobacterium)
The steps and any description are KEGG's general ones. This genome's genes are matched to them by orthology.
Class: Genetic Information Processing > Translation

## Reactions
* L-Tyrosine => L-Tyrosyl-tRNA(Tyr). ATP + L-Tyrosine + tRNA(Tyr) <=> AMP + Diphosphate + L-Tyrosyl-tRNA(Tyr) (R02918, EC 6.1.1.1). Catalysed by tyrosyl-tRNA synthetase: tyrS (DUT67_09205).
* L-Alanine => L-Alanyl-tRNA. ATP + L-Alanine + tRNA(Ala) <=> AMP + Diphosphate + L-Alanyl-tRNA (R03038, EC 6.1.1.7). Catalysed by alanyl-tRNA synthetase: alaS (DUT67_05280).
* L-Arginine => L-Arginyl-tRNA(Arg). ATP + L-Arginine + tRNA(Arg) <=> AMP + Diphosphate + L-Arginyl-tRNA(Arg) (R03646, EC 6.1.1.19). Catalysed by arginyl-tRNA synthetase: argS (DUT67_12060).
* L-Asparagine => L-Asparaginyl-tRNA(Asn). ATP + L-Asparagine + tRNA(Asn) <=> AMP + Diphosphate + L-Asparaginyl-tRNA(Asn) (R03648, EC 6.1.1.22). Catalysed by asparaginyl-tRNA synthetase: asnS (DUT67_12180).
* L-Cysteine => L-Cysteinyl-tRNA(Cys). ATP + L-Cysteine + tRNA(Cys) <=> AMP + Diphosphate + L-Cysteinyl-tRNA(Cys) (R03650, EC 6.1.1.16). Catalysed by cysteinyl-tRNA synthetase: cysS (DUT67_06770).
* L-Glutamine => Glutaminyl-tRNA. ATP + L-Glutamine + tRNA(Gln) <=> AMP + Diphosphate + Glutaminyl-tRNA (R03652, EC 6.1.1.18). Catalysed by glutaminyl-tRNA synthetase: glnS (DUT67_15565).
* Glycine => Glycyl-tRNA(Gly). ATP + Glycine + tRNA(Gly) <=> AMP + Diphosphate + Glycyl-tRNA(Gly) (R03654, EC 6.1.1.14). Catalysed by glycyl-tRNA synthetase alpha chain: glyQ (DUT67_21570); glycyl-tRNA synthetase beta chain: glyS (DUT67_21565).
* L-Histidine => L-Histidyl-tRNA(His). ATP + L-Histidine + tRNA(His) <=> AMP + Diphosphate + L-Histidyl-tRNA(His) (R03655, EC 6.1.1.21). Catalysed by histidyl-tRNA synthetase: hisS (DUT67_06375).
* L-Isoleucine => L-Isoleucyl-tRNA(Ile). ATP + L-Isoleucine + tRNA(Ile) <=> AMP + Diphosphate + L-Isoleucyl-tRNA(Ile) (R03656, EC 6.1.1.5). Catalysed by isoleucyl-tRNA synthetase: ileS (DUT67_03100).
* L-Leucine => L-Leucyl-tRNA. ATP + L-Leucine + tRNA(Leu) <=> AMP + Diphosphate + L-Leucyl-tRNA (R03657, EC 6.1.1.4). Catalysed by leucyl-tRNA synthetase: leuS (DUT67_15685).
* L-Lysine => L-Lysyl-tRNA. ATP + L-Lysine + tRNA(Lys) <=> AMP + Diphosphate + L-Lysyl-tRNA (R03658, EC 6.1.1.6). Catalysed by lysyl-tRNA synthetase, class II: lysS (DUT67_18490).
* L-Methionine => L-Methionyl-tRNA. ATP + L-Methionine + tRNA(Met) <=> AMP + Diphosphate + L-Methionyl-tRNA (R03659, EC 6.1.1.10). Catalysed by methionyl-tRNA synthetase: metG (DUT67_15130).
* L-Methionyl-tRNA + 10-Formyltetrahydrofolate <=> Tetrahydrofolate + N-Formylmethionyl-tRNA (R03940, EC 2.1.2.9). Catalysed by methionyl-tRNA formyltransferase: fmt (DUT67_02440).
* L-Phenylalanine => L-Phenylalanyl-tRNA(Phe). ATP + L-Phenylalanine + tRNA(Phe) <=> AMP + Diphosphate + L-Phenylalanyl-tRNA(Phe) (R03660, EC 6.1.1.20). Catalysed by phenylalanyl-tRNA synthetase alpha chain: pheS (DUT67_11640); phenylalanyl-tRNA synthetase beta chain: pheT (DUT67_11635).
* L-Proline => L-Prolyl-tRNA(Pro). ATP + L-Proline + tRNA(Pro) <=> AMP + Diphosphate + L-Prolyl-tRNA(Pro) (R03661, EC 6.1.1.15). Catalysed by prolyl-tRNA synthetase: proS (DUT67_04575).
* L-Serine => L-Seryl-tRNA(Ser). ATP + L-Serine + tRNA(Ser) <=> AMP + Diphosphate + L-Seryl-tRNA(Ser) (R03662, EC 6.1.1.11). Catalysed by seryl-tRNA synthetase: serS (DUT67_12500).
* L-Threonine => L-Threonyl-tRNA(Thr). ATP + L-Threonine + tRNA(Thr) <=> AMP + Diphosphate + L-Threonyl-tRNA(Thr) (R03663, EC 6.1.1.3). Catalysed by threonyl-tRNA synthetase: thrS (DUT67_11665).
* L-Tryptophan => L-Tryptophanyl-tRNA(Trp). ATP + L-Tryptophan + tRNA(Trp) <=> AMP + Diphosphate + L-Tryptophanyl-tRNA(Trp) (R03664, EC 6.1.1.2). Catalysed by tryptophanyl-tRNA synthetase: trpS (DUT67_02005).
* L-Valine => L-Valyl-tRNA(Val). ATP + L-Valine + tRNA(Val) <=> AMP + Diphosphate + L-Valyl-tRNA(Val) (R03665, EC 6.1.1.9). Catalysed by valyl-tRNA synthetase: DUT67_19910.
* L-Aspartate => L-Aspartyl-tRNA(Asp). tRNA(Asp) + L-Aspartate + ATP <=> L-Aspartyl-tRNA(Asp) + Diphosphate + AMP (R05577, EC 6.1.1.12). Catalysed by aspartyl-tRNA synthetase: aspS (DUT67_12020).
* L-Glutamate => L-Glutamyl-tRNA(Glu). tRNA(Glu) + L-Glutamate + ATP <=> L-Glutamyl-tRNA(Glu) + Diphosphate + AMP (R05578, EC 6.1.1.17). Catalysed by glutamyl-tRNA synthetase: gltX (DUT67_05995).
* L-Serine => L-Seryl-tRNA(Sec). ATP + L-Serine + tRNA(Sec) <=> AMP + Diphosphate + L-Seryl-tRNA(Sec) (R08218, EC 6.1.1.11). Catalysed by seryl-tRNA synthetase: serS.

## Other genes on the map
* DUT67_01180: tRNA-Ala [K14218]
* DUT67_06005: tRNA-Ala [K14218]
* DUT67_06010: tRNA-Ala [K14218]
* DUT67_20750: tRNA-Ala [K14218]
* DUT67_20950: tRNA-Ala [K14218]
* DUT67_01415: tRNA-Arg [K14219]
* DUT67_05295: tRNA-Arg [K14219]
* DUT67_05300: tRNA-Arg [K14219]
* DUT67_05305: tRNA-Arg [K14219]
* DUT67_06925: tRNA-Arg [K14219]
* DUT67_07100: tRNA-Arg [K14219]
* DUT67_07930: tRNA-Asn [K14220]
* DUT67_13820: tRNA-Asn [K14220]
* DUT67_14520: tRNA-Asn [K14220]
* DUT67_01195: tRNA-Asp [K14221]
* DUT67_05695: tRNA-Asp [K14221]
* DUT67_05730: tRNA-Asp [K14221]
* DUT67_13765: tRNA-Cys [K14222]
* DUT67_15605: tRNA-Gln [K14223]
* DUT67_15610: tRNA-Gln [K14223]
* DUT67_15620: tRNA-Gln [K14223]
* DUT67_02490: tRNA-Glu [K14224]
* DUT67_04615: tRNA-Glu [K14224]
* DUT67_05680: tRNA-Glu [K14224]
* DUT67_21930: tRNA-Glu [K14224]
* DUT67_02650: tRNA-Gly [K14225]
* DUT67_02655: tRNA-Gly [K14225]
* DUT67_02750: tRNA-Gly [K14225]
* DUT67_13770: tRNA-Gly [K14225]
* DUT67_18475: tRNA-Gly [K14225]
* DUT67_20905: tRNA-Gly [K14225]
* DUT67_01420: tRNA-His [K14226]
* DUT67_01175: tRNA-Ile [K14227]
* DUT67_20755: tRNA-Ile [K14227]
* DUT67_20955: tRNA-Ile [K14227]
* DUT67_01425: tRNA-Leu [K14228]
* DUT67_13760: tRNA-Leu [K14228]
* DUT67_15600: tRNA-Leu [K14228]
* DUT67_18675: tRNA-Leu [K14228]
* DUT67_18680: tRNA-Leu [K14228]
* DUT67_18685: tRNA-Leu [K14228]
* DUT67_18915: tRNA-Leu [K14228]
* DUT67_19885: tRNA-Leu [K14228]
* DUT67_05975: tRNA-Lys [K14229]
* DUT67_13800: tRNA-Lys [K14229]
* DUT67_15315: tRNA-Lys [K14229]
* DUT67_15320: tRNA-Lys [K14229]
* DUT67_15595: tRNA-Met [K14230]
* DUT67_15615: tRNA-Met [K14230]
* DUT67_17210: tRNA-Met [K14230]
* DUT67_17215: tRNA-Met [K14230]
* DUT67_17220: tRNA-Met [K14230]
* DUT67_18845: tRNA-Met [K14230]
* DUT67_19035: tRNA-Ile [K14230]
* DUT67_17405: tRNA-Phe [K14231]
* DUT67_19305: tRNA-Phe [K14231]
* DUT67_01430: tRNA-Pro [K14232]
* DUT67_12940: tRNA-Pro [K14232]
* DUT67_21785: tRNA-Pro [K14232]
* DUT67_05290: tRNA-Ser [K14233]
* DUT67_07940: tRNA-Ser [K14233]
* DUT67_08250: tRNA-Ser [K14233]
* DUT67_08365: tRNA-Ser [K14233]
* DUT67_12110: tRNA-Ser [K14233]
* DUT67_15165: tRNA-Ser [K14233]
* DUT67_04630: tRNA-Thr [K14234]
* DUT67_04920: tRNA-Thr [K14234]
* DUT67_20900: tRNA-Thr [K14234]
* DUT67_20915: tRNA-Thr [K14234]
* DUT67_01200: tRNA-Trp [K14235]
* DUT67_11200: tRNA-Tyr [K14236]
* DUT67_20910: tRNA-Tyr [K14236]
* DUT67_05980: tRNA-Val [K14237]
* DUT67_05985: tRNA-Val [K14237]
* DUT67_05990: tRNA-Val [K14237]
* DUT67_09040: tRNA-Val [K14237]
* DUT67_09125: tRNA-Val [K14237]
